Organism: Iodobacter ciconiae H11R3, genome GCF_003952345.1 (Betaproteobacteria); 10 of 18 orthologous groups of one pathway present.

- Pgi, Glucose-6-phosphate isomerase (COG0166; EC 5.3.1.9): EJO50_RS09570 (WP_125973666.1, 548 aa)
- PfkA, 6-phosphofructokinase, ATP- or PPi-dependent (COG0205; EC 2.7.1.11;EC 2.7.1.90): EJO50_RS01360 (WP_125971226.1, 417 aa)
- RbsK, 6-phosphofructokinase, ribokinase family (COG0524; EC 2.7.1.11): EJO50_RS02190 (WP_125971370.1, 303 aa), EJO50_RS03910 (WP_125971717.1, 294 aa), EJO50_RS13915 (WP_125975138.1, 314 aa)
- Fba, Fructose bisphosphate aldolase, class II (COG0191; EC 4.1.2.13): EJO50_RS11710 (WP_125974355.1, 347 aa)
- TpiA, Triosephosphate isomerase (COG0149; EC 5.3.1.1): EJO50_RS02405 (WP_125971409.1, 236 aa)
- GapA, Glyceraldehyde-3-phosphate dehydrogenase (COG0057; EC 1.2.1.12): EJO50_RS09540 (WP_125973655.1, 338 aa), EJO50_RS11115 (WP_125974193.1, 334 aa)
- Pgk, 3-phosphoglycerate kinase (COG0126; EC 2.7.2.3): EJO50_RS11715 (WP_125974356.1, 390 aa)
- GpmI, Phosphoglycerate mutase, BPG-independent (COG0696; EC 5.4.2.12): EJO50_RS10615 (WP_125974012.1, 512 aa)
- Eno, Enolase (COG0148; EC 4.2.1.11): EJO50_RS06795 (WP_125972682.1, 431 aa)
- PykF, Pyruvate kinase (COG0469; EC 2.7.1.40): EJO50_RS15760 (WP_125975750.1, 476 aa)
Not found in this genome: Glk (COG0837), Hxk (COG5026), OxdD (COG2140), Pfk2 (COG4809), Fba1 (COG3588), FbaB (COG1830), GpmA (COG0588), ApgM (COG3635)

Pathway or system: Glycolysis.
